Circadian rhythm - fly - Polypterus senegalus (gray bichir)
KEGG pathway psex04711
Organism: Polypterus senegalus (gray bichir) (Eukaryotes > Animals > Fishes > other Actinopterygii)
The steps and any description are KEGG's general ones. This genome's genes are matched to them by orthology.
Class: Organismal Systems > Environmental adaptation

[Interactions and regulation (reference wiring, genes placed by orthology)]
  120536730 [CSNK1E] phosphorylates per2.
  per2 activates the complex of 120536730 [CSNK1E] + per2.
  The complex of 120536730 [CSNK1E] + per2 changes state to the complex of 120536730 [CSNK1E] + per2.
  The complex of 120536730 [CSNK1E] + per2 changes state to the complex of 120536730 [CSNK1E] + per2.
  The complex of 120536730 [CSNK1E] + per2 inhibits the complex of 120527023 [ARNTL] + clocka.
  The complex of 120527023 [ARNTL] + clocka induces expression of per2 and 120517557 [HLF]/120518271 [HLF].
  120517557 [HLF]/120518271 [HLF] induces expression of clocka and 120527023 [ARNTL].
  The complex of lsm12b + atxn2 indirectly activates per2.

[Genes]
  clocka (120528719): circadian locomoter output cycles protein kaput [K02223; EC 2.3.1.48]
  120527023: aryl hydrocarbon receptor nuclear translocator-like protein 1 isoform X1 [K02296]
  per2 (120530875): period circadian protein homolog 2 [K02633]
  gsk3ba (120522916): glycogen synthase kinase-3 beta isoform X1 [K03083; EC 2.7.11.26]
  120536730: casein kinase 1, epsilon [K08960; EC 2.7.11.1]
  120517557: hepatic leukemia factor-like isoform X1 [K09057]
  120518271: hepatic leukemia factor-like [K09057]
  atxn2 (120540972): ataxin-2 [K23625]
  lsm12b (120517262): protein LSM12 [K23643]
